A KEGG organism pathway
Organism: Shewanella chilikensis (Prokaryotes > Bacteria > other Gammaproteobacteria > Shewanella)
Genes are placed on KEGG's reference pathway by orthology. The organism may not use every step.

[Reactions]
L-Tyrosine => L-Tyrosyl-tRNA(Tyr). ATP + L-Tyrosine + tRNA(Tyr) <=> AMP + Diphosphate + L-Tyrosyl-tRNA(Tyr) (R02918, EC 6.1.1.1). Catalysed by tyrosyl-tRNA synthetase: GII14_06395.
L-Alanine => L-Alanyl-tRNA. ATP + L-Alanine + tRNA(Ala) <=> AMP + Diphosphate + L-Alanyl-tRNA (R03038, EC 6.1.1.7). Catalysed by alanyl-tRNA synthetase: alaS (GII14_07170).
L-Arginine => L-Arginyl-tRNA(Arg). ATP + L-Arginine + tRNA(Arg) <=> AMP + Diphosphate + L-Arginyl-tRNA(Arg) (R03646, EC 6.1.1.19). Catalysed by arginyl-tRNA synthetase: argS (GII14_19095).
L-Asparagine => L-Asparaginyl-tRNA(Asn). ATP + L-Asparagine + tRNA(Asn) <=> AMP + Diphosphate + L-Asparaginyl-tRNA(Asn) (R03648, EC 6.1.1.22). Catalysed by asparaginyl-tRNA synthetase: asnS (GII14_10760).
L-Cysteine => L-Cysteinyl-tRNA(Cys). ATP + L-Cysteine + tRNA(Cys) <=> AMP + Diphosphate + L-Cysteinyl-tRNA(Cys) (R03650, EC 6.1.1.16). Catalysed by cysteinyl-tRNA synthetase: GII14_14205.
L-Glutamine => Glutaminyl-tRNA. ATP + L-Glutamine + tRNA(Gln) <=> AMP + Diphosphate + Glutaminyl-tRNA (R03652, EC 6.1.1.18). Catalysed by glutaminyl-tRNA synthetase: glnS (GII14_14235).
Glycine => Glycyl-tRNA(Gly). ATP + Glycine + tRNA(Gly) <=> AMP + Diphosphate + Glycyl-tRNA(Gly) (R03654, EC 6.1.1.14). Catalysed by glycyl-tRNA synthetase alpha chain: glyQ (GII14_00035); glycyl-tRNA synthetase beta chain: glyS (GII14_00030).
L-Histidine => L-Histidyl-tRNA(His). ATP + L-Histidine + tRNA(His) <=> AMP + Diphosphate + L-Histidyl-tRNA(His) (R03655, EC 6.1.1.21). Catalysed by histidyl-tRNA synthetase: hisS (GII14_08430).
L-Isoleucine => L-Isoleucyl-tRNA(Ile). ATP + L-Isoleucine + tRNA(Ile) <=> AMP + Diphosphate + L-Isoleucyl-tRNA(Ile) (R03656, EC 6.1.1.5). Catalysed by isoleucyl-tRNA synthetase: ileS (GII14_15910).
L-Leucine => L-Leucyl-tRNA. ATP + L-Leucine + tRNA(Leu) <=> AMP + Diphosphate + L-Leucyl-tRNA (R03657, EC 6.1.1.4). Catalysed by leucyl-tRNA synthetase: leuS (GII14_16720).
L-Lysine => L-Lysyl-tRNA. ATP + L-Lysine + tRNA(Lys) <=> AMP + Diphosphate + L-Lysyl-tRNA (R03658, EC 6.1.1.6). Catalysed by lysyl-tRNA synthetase, class II: lysS (GII14_18045).
L-Methionine => L-Methionyl-tRNA. ATP + L-Methionine + tRNA(Met) <=> AMP + Diphosphate + L-Methionyl-tRNA (R03659, EC 6.1.1.10). Catalysed by methionyl-tRNA synthetase: metG (GII14_13165).
L-Methionyl-tRNA + 10-Formyltetrahydrofolate <=> Tetrahydrofolate + N-Formylmethionyl-tRNA (R03940, EC 2.1.2.9). Catalysed by methionyl-tRNA formyltransferase: GII14_00120.
L-Phenylalanine => L-Phenylalanyl-tRNA(Phe). ATP + L-Phenylalanine + tRNA(Phe) <=> AMP + Diphosphate + L-Phenylalanyl-tRNA(Phe) (R03660, EC 6.1.1.20). Catalysed by phenylalanyl-tRNA synthetase alpha chain: pheS (GII14_10715); phenylalanyl-tRNA synthetase beta chain: pheT (GII14_10720).
L-Proline => L-Prolyl-tRNA(Pro). ATP + L-Proline + tRNA(Pro) <=> AMP + Diphosphate + L-Prolyl-tRNA(Pro) (R03661, EC 6.1.1.15). Catalysed by prolyl-tRNA synthetase: GII14_07010.
L-Serine => L-Seryl-tRNA(Ser). ATP + L-Serine + tRNA(Ser) <=> AMP + Diphosphate + L-Seryl-tRNA(Ser) (R03662, EC 6.1.1.11). Catalysed by seryl-tRNA synthetase: serS (GII14_11525).
L-Threonine => L-Threonyl-tRNA(Thr). ATP + L-Threonine + tRNA(Thr) <=> AMP + Diphosphate + L-Threonyl-tRNA(Thr) (R03663, EC 6.1.1.3). Catalysed by threonyl-tRNA synthetase: thrS (GII14_11580).
L-Tryptophan => L-Tryptophanyl-tRNA(Trp). ATP + L-Tryptophan + tRNA(Trp) <=> AMP + Diphosphate + L-Tryptophanyl-tRNA(Trp) (R03664, EC 6.1.1.2). Catalysed by tryptophanyl-tRNA synthetase: trpS (GII14_01380), trpS (GII14_17055).
L-Valine => L-Valyl-tRNA(Val). ATP + L-Valine + tRNA(Val) <=> AMP + Diphosphate + L-Valyl-tRNA(Val) (R03665, EC 6.1.1.9). Catalysed by valyl-tRNA synthetase: GII14_16900.
L-Aspartate => L-Aspartyl-tRNA(Asp). tRNA(Asp) + L-Aspartate + ATP <=> L-Aspartyl-tRNA(Asp) + Diphosphate + AMP (R05577, EC 6.1.1.12). Catalysed by aspartyl-tRNA synthetase: aspS (GII14_10965).
L-Glutamate => L-Glutamyl-tRNA(Glu). tRNA(Glu) + L-Glutamate + ATP <=> L-Glutamyl-tRNA(Glu) + Diphosphate + AMP (R05578, EC 6.1.1.17). Catalysed by glutamyl-tRNA synthetase: gltX (GII14_14720).
L-Serine => L-Seryl-tRNA(Sec). ATP + L-Serine + tRNA(Sec) <=> AMP + Diphosphate + L-Seryl-tRNA(Sec) (R08218, EC 6.1.1.11). Catalysed by seryl-tRNA synthetase: serS.
L-Seryl-tRNA(Sec) => L-Selenocysteinyl-tRNA(Sec). L-Seryl-tRNA(Sec) + Selenophosphoric acid <=> L-Selenocysteinyl-tRNA(Sec) + Orthophosphate (R08219, EC 2.9.1.1). Catalysed by L-seryl-tRNA(Ser) seleniumtransferase: GII14_02410.

[Other genes on the map]
GII14_01245: tRNA-Ala [K14218]
GII14_01960: tRNA-Ala [K14218]
GII14_13835: tRNA-Ala [K14218]
GII14_14665: tRNA-Ala [K14218]
GII14_14685: tRNA-Ala [K14218]
GII14_14695: tRNA-Ala [K14218]
GII14_14715: tRNA-Ala [K14218]
GII14_07190: tRNA-Arg [K14219]
GII14_07195: tRNA-Arg [K14219]
GII14_07200: tRNA-Arg [K14219]
GII14_07205: tRNA-Arg [K14219]
GII14_07210: tRNA-Arg [K14219]
GII14_07215: tRNA-Arg [K14219]
GII14_07225: tRNA-Arg [K14219]
GII14_07390: tRNA-Arg [K14219]
GII14_14190: tRNA-Arg [K14219]
GII14_19725: tRNA-Arg [K14219]
GII14_13025: tRNA-Asn [K14220]
GII14_13030: tRNA-Asn [K14220]
GII14_13035: tRNA-Asn [K14220]
GII14_13040: tRNA-Asn [K14220]
GII14_13045: tRNA-Asn [K14220]
GII14_00200: tRNA-Asp [K14221]
GII14_01200: tRNA-Asp [K14221]
GII14_11970: tRNA-Asp [K14221]
GII14_11975: tRNA-Asp [K14221]
GII14_10295: tRNA-Cys [K14222]
GII14_11050: tRNA-Cys [K14222]
GII14_05005: tRNA-Gln [K14223]
GII14_05010: tRNA-Gln [K14223]
GII14_05020: tRNA-Gln [K14223]
GII14_14670: tRNA-Glu [K14224]
GII14_14675: tRNA-Val [K14224]
GII14_14680: tRNA-Glu [K14224]
GII14_14690: tRNA-Glu [K14224]
GII14_14700: tRNA-Glu [K14224]
GII14_14705: tRNA-Glu [K14224]
GII14_14710: tRNA-Glu [K14224]
GII14_00965: tRNA-Gly [K14225]
GII14_03455: tRNA-Gly [K14225]
GII14_03460: tRNA-Gly [K14225]
GII14_03465: tRNA-Gly [K14225]
GII14_03470: tRNA-Gly [K14225]
GII14_03475: tRNA-Gly [K14225]
GII14_10290: tRNA-Gly [K14225]
GII14_11045: tRNA-Gly [K14225]
GII14_21130: tRNA-Gly [K14225]
GII14_14185: tRNA-His [K14226]
GII14_19720: tRNA-His [K14226]
GII14_01240: tRNA-Ile [K14227]
GII14_01955: tRNA-Ile [K14227]
GII14_13840: tRNA-Ile [K14227]
GII14_05000: tRNA-Leu [K14228]
GII14_05270: tRNA-Leu [K14228]
GII14_11055: tRNA-Leu [K14228]
GII14_17640: tRNA-Leu [K14228]
GII14_17645: tRNA-Leu [K14228]
GII14_17650: tRNA-Leu [K14228]
GII14_18635: tRNA-Leu [K14228]
GII14_10075: tRNA-Lys [K14229]
GII14_10080: tRNA-Lys [K14229]
GII14_10085: tRNA-Lys [K14229]
GII14_10090: tRNA-Lys [K14229]
GII14_10095: tRNA-Lys [K14229]
GII14_10100: tRNA-Lys [K14229]
GII14_10105: tRNA-Lys [K14229]
GII14_10110: tRNA-Lys [K14229]
GII14_04995: tRNA-Met [K14230]
GII14_05015: tRNA-Met [K14230]
GII14_05275: tRNA-Met [K14230]
GII14_12290: tRNA-Met [K14230]
GII14_12295: tRNA-Met [K14230]
GII14_12300: tRNA-Met [K14230]
GII14_12305: tRNA-Met [K14230]
GII14_16280: tRNA-Ile [K14230]
GII14_16200: tRNA-Phe [K14231]
GII14_17635: tRNA-Phe [K14231]
GII14_12845: tRNA-Pro [K14232]
GII14_14195: tRNA-Pro [K14232]
GII14_17045: tRNA-Pro [K14232]
GII14_19710: tRNA-Pro [K14232]
GII14_19715: tRNA-Pro [K14232]
GII14_07185: tRNA-Ser [K14233]
GII14_07220: tRNA-Ser [K14233]
GII14_10625: tRNA-Ser [K14233]
GII14_10660: tRNA-Ser [K14233]
GII14_11485: tRNA-Ser [K14233]
GII14_11780: tRNA-Ser [K14233]
GII14_11785: tRNA-Ser [K14233]
GII14_00955: tRNA-Thr [K14234]
GII14_00970: tRNA-Thr [K14234]
GII14_01975: tRNA-Thr [K14234]
GII14_16205: tRNA-Thr [K14234]
GII14_04520: tRNA-Trp [K14235]
GII14_00960: tRNA-Tyr [K14236]
GII14_12980: tRNA-Tyr [K14236]
GII14_12985: tRNA-Tyr [K14236]
GII14_12990: tRNA-Tyr [K14236]
GII14_00190: tRNA-Val [K14237]
GII14_01255: tRNA-Val [K14237]
GII14_04505: tRNA-Val [K14237]
GII14_11885: tRNA-Val [K14237]
GII14_11890: tRNA-Val [K14237]
GII14_02420: tRNA-Sec [K14238]

This pathway is Aminoacyl-tRNA biosynthesis - Shewanella chilikensis.
KEGG pathway schk00970
Class: Genetic Information Processing > Translation
